NAD biosynthesis in Mesoflavibacter profundi YC1039

Genome GCF_014764305.1 (Bacteroidota); 5 of 9 orthologous groups present.

- NadC, Nicotinate-nucleotide pyrophosphorylase (COG0157; EC 2.4.2.19): IFB02_RS00295 (WP_106689025.1, 286 aa)
- NadD, Nicotinate mononucleotide adenylyltransferase (COG1057; EC 2.7.7.18): IFB02_RS06385 (WP_106687549.1, 192 aa)
- NadE, NAD+ synthase (COG0171; EC 6.3.1.5): IFB02_RS02420 (WP_106686645.1, 262 aa)
- PncC, Nicotinamide mononucleotide deamidase (COG1546; EC 3.5.1.42): IFB02_RS09825 (WP_106687200.1, 416 aa)
- NadR3, Ribosylnicotinamide kinase (COG3172; EC 2.7.1.22): IFB02_RS04360 (WP_106686741.1, 192 aa)
Not found in this genome: NadB (COG0029), NadA (COG0379), PncB (COG1488), NadR (COG1056)
